histidine degradation I

Organism: Yersinia pestis CO92
Source: YPES214092Cyc 21.5 (computationally predicted pathway/genome database)

Reactions in order:
1. L-histidine => ammonium + urocanate (EC 4.3.1.3; HISTIDINE-AMMONIA-LYASE-RXN)
   enzyme: histidine ammonia-lyase, encoded by hutH (YPO4016)
2. urocanate + H2O => 4-imidazolone-5-propionate (EC 4.2.1.49; UROCANATE-HYDRATASE-RXN)
   enzyme: urocanate hydratase, encoded by hutU (YPO4017)
3. 4-imidazolone-5-propionate + H2O => N-formimino-L-glutamate (EC 3.5.2.7; IMIDAZOLONEPROPIONASE-RXN)
   enzyme: imidazolonepropionase, encoded by hutI (YPO1972)
4. H2O + N-formimino-L-glutamate => L-glutamate + formamide (EC 3.5.3.8; FORMIMINOGLUTAMASE-RXN)
   no enzyme is linked to this step in the database

Genes (3): hutH, hutU, hutI

Identifier: HISDEG-PWY
Pathway class: L-histidine Degradation
Linked pathways: L-glutamate -> glutamate degradation II
Evidence: computational
